DTDP-L-rhamnose biosynthesis in Stutzerimonas stutzeri A1501

Class: Carbohydrate biosynthesis. Proteins placed by automatic annotation (unreviewed entries).

Member: dTDP-4-dehydrorhamnose 3,5-epimerase (EC 5.1.3.13). Genes: PST_0082 (A4VFN9)
  dTDP-4-dehydro-6-deoxy-alpha-D-glucose = dTDP-4-dehydro-beta-L-rhamnose [RHEA:16969]
Member: dTDP-4-dehydrorhamnose reductase (EC 1.1.1.133). Genes: PST_0081 (A4VFN8), PST_0815 (A4VHR1), PST_2880 (A4VNH5), PST_3286 (A4VPL6)
  dTDP-beta-L-rhamnose + NADP(+) = dTDP-4-dehydro-beta-L-rhamnose + NADPH + H(+) [RHEA:21796]
